Organism: Kalanchoe laxiflora
Source: PlantRegMap (part 3 of 3)
Method: promoter scan with the factor's binding motif, no further support

Genes with the motif in their promoter, continued:
Kaladp0071s0312 Kaladp0071s0317 Kaladp0071s0320 Kaladp0071s0328 Kaladp0071s0331 Kaladp0071s0334 Kaladp0071s0336 Kaladp0071s0352 Kaladp0071s0356 Kaladp0071s0364 Kaladp0071s0365 Kaladp0071s0367 Kaladp0071s0374 Kaladp0071s0376 Kaladp0071s0379 Kaladp0071s0381 Kaladp0071s0383 Kaladp0071s0384 Kaladp0071s0399 Kaladp0071s0400 Kaladp0071s0401 Kaladp0071s0407 Kaladp0071s0422 Kaladp0071s0424 Kaladp0071s0436
Kaladp0071s0454 Kaladp0071s0466 Kaladp0071s0468 Kaladp0071s0475 Kaladp0072s0020 Kaladp0072s0021 Kaladp0072s0041 Kaladp0072s0048 Kaladp0072s0066 Kaladp0073s0005 Kaladp0073s0007 Kaladp0073s0014 Kaladp0073s0025 Kaladp0073s0034 Kaladp0073s0048 Kaladp0073s0049 Kaladp0073s0052 Kaladp0073s0072 Kaladp0073s0078 Kaladp0073s0080 Kaladp0073s0113 Kaladp0073s0120 Kaladp0073s0136 Kaladp0073s0144 Kaladp0074s0028
Kaladp0074s0053 Kaladp0074s0055 Kaladp0074s0056 Kaladp0074s0060 Kaladp0074s0071 Kaladp0074s0072 Kaladp0075s0006 Kaladp0075s0016 Kaladp0075s0017 Kaladp0075s0021 Kaladp0075s0042 Kaladp0075s0043 Kaladp0075s0044 Kaladp0075s0053 Kaladp0075s0061 Kaladp0075s0070 Kaladp0075s0072 Kaladp0076s0007 Kaladp0076s0013 Kaladp0076s0029 Kaladp0076s0030 Kaladp0076s0034 Kaladp0076s0036 Kaladp0076s0045 Kaladp0076s0048
Kaladp0076s0053 Kaladp0076s0055 Kaladp0076s0058 Kaladp0076s0062 Kaladp0076s0083 Kaladp0076s0086 Kaladp0076s0089 Kaladp0076s0099 Kaladp0076s0105 Kaladp0076s0116 Kaladp0076s0119 Kaladp0076s0121 Kaladp0076s0141 Kaladp0076s0160 Kaladp0076s0161 Kaladp0076s0167 Kaladp0076s0172 Kaladp0076s0179 Kaladp0076s0189 Kaladp0076s0196 Kaladp0076s0214 Kaladp0076s0229 Kaladp0076s0236 Kaladp0076s0251 Kaladp0076s0253
Kaladp0076s0254 Kaladp0076s0260 Kaladp0076s0264 Kaladp0076s0279 Kaladp0076s0283 Kaladp0076s0285 Kaladp0076s0309 Kaladp0076s0322 Kaladp0076s0330 Kaladp0076s0345 Kaladp0076s0346 Kaladp0076s0348 Kaladp0076s0360 Kaladp0076s0363 Kaladp0076s0367 Kaladp0076s0370 Kaladp0076s0379 Kaladp0076s0383 Kaladp0076s0398 Kaladp0076s0401 Kaladp0076s0403 Kaladp0076s0409 Kaladp0076s0415 Kaladp0076s0417 Kaladp0076s0418
Kaladp0076s0419 Kaladp0076s0420 Kaladp0076s0424 Kaladp0078s0014 Kaladp0078s0026 Kaladp0078s0027 Kaladp0078s0031 Kaladp0079s0005 Kaladp0079s0022 Kaladp0079s0023 Kaladp0079s0024 Kaladp0079s0026 Kaladp0079s0027 Kaladp0079s0028 Kaladp0079s0044 Kaladp0079s0045 Kaladp0079s0046 Kaladp0079s0065 Kaladp0079s0083 Kaladp0079s0088 Kaladp0079s0093 Kaladp0079s0096 Kaladp0079s0106 Kaladp0079s0108 Kaladp0079s0116
Kaladp0079s0123 Kaladp0079s0124 Kaladp0079s0136 Kaladp0079s0139 Kaladp0079s0148 Kaladp0079s0149 Kaladp0079s0154 Kaladp0079s0155 Kaladp0079s0162 Kaladp0079s0188 Kaladp0079s0189 Kaladp0079s0193 Kaladp0080s0003 Kaladp0080s0005 Kaladp0080s0014 Kaladp0080s0017 Kaladp0080s0021 Kaladp0080s0023 Kaladp0080s0024 Kaladp0080s0038 Kaladp0080s0039 Kaladp0080s0049 Kaladp0080s0058 Kaladp0080s0062 Kaladp0080s0066
Kaladp0080s0076 Kaladp0080s0078 Kaladp0080s0083 Kaladp0080s0093 Kaladp0080s0094 Kaladp0080s0100 Kaladp0080s0102 Kaladp0080s0111 Kaladp0080s0113 Kaladp0080s0122 Kaladp0080s0125 Kaladp0080s0129 Kaladp0080s0138 Kaladp0080s0141 Kaladp0080s0144 Kaladp0080s0163 Kaladp0081s0006 Kaladp0081s0007 Kaladp0081s0008 Kaladp0081s0009 Kaladp0081s0011 Kaladp0081s0034 Kaladp0081s0042 Kaladp0081s0043 Kaladp0081s0044
Kaladp0081s0051 Kaladp0081s0052 Kaladp0081s0057 Kaladp0081s0059 Kaladp0081s0090 Kaladp0081s0091 Kaladp0081s0102 Kaladp0081s0104 Kaladp0081s0112 Kaladp0081s0120 Kaladp0081s0132 Kaladp0081s0136 Kaladp0081s0139 Kaladp0081s0145 Kaladp0081s0146 Kaladp0081s0155 Kaladp0081s0156 Kaladp0081s0159 Kaladp0081s0172 Kaladp0081s0180 Kaladp0081s0184 Kaladp0081s0187 Kaladp0081s0189 Kaladp0081s0194 Kaladp0081s0235
Kaladp0081s0243 Kaladp0081s0245 Kaladp0081s0250 Kaladp0081s0259 Kaladp0081s0263 Kaladp0081s0273 Kaladp0081s0278 Kaladp0081s0279 Kaladp0081s0283 Kaladp0081s0286 Kaladp0081s0293 Kaladp0081s0303 Kaladp0081s0304 Kaladp0081s0305 Kaladp0081s0306 Kaladp0081s0308 Kaladp0081s0312 Kaladp0081s0314 Kaladp0081s0323 Kaladp0081s0329 Kaladp0081s0331 Kaladp0081s0335 Kaladp0081s0336 Kaladp0081s0337 Kaladp0081s0338
Kaladp0081s0341 Kaladp0081s0349 Kaladp0081s0355 Kaladp0081s0356 Kaladp0081s0362 Kaladp0081s0363 Kaladp0081s0365 Kaladp0081s0367 Kaladp0081s0373 Kaladp0081s0380 Kaladp0081s0383 Kaladp0081s0385 Kaladp0081s0386 Kaladp0081s0395 Kaladp0081s0396 Kaladp0081s0403 Kaladp0081s0413 Kaladp0082s0025 Kaladp0082s0032 Kaladp0082s0034 Kaladp0082s0046 Kaladp0082s0047 Kaladp0082s0051 Kaladp0082s0055 Kaladp0082s0059
Kaladp0082s0080 Kaladp0082s0090 Kaladp0082s0103 Kaladp0082s0110 Kaladp0082s0111 Kaladp0082s0116 Kaladp0082s0131 Kaladp0082s0140 Kaladp0082s0147 Kaladp0082s0151 Kaladp0082s0161 Kaladp0082s0182 Kaladp0082s0191 Kaladp0083s0009 Kaladp0083s0021 Kaladp0083s0029 Kaladp0083s0041 Kaladp0083s0064 Kaladp0083s0066 Kaladp0083s0088 Kaladp0083s0089 Kaladp0084s0005 Kaladp0084s0011 Kaladp0084s0020 Kaladp0084s0022
Kaladp0084s0042 Kaladp0084s0046 Kaladp0084s0070 Kaladp0084s0075 Kaladp0084s0081 Kaladp0084s0091 Kaladp0084s0098 Kaladp0084s0099 Kaladp0084s0102 Kaladp0085s0036 Kaladp0085s0041 Kaladp0085s0046 Kaladp0085s0049 Kaladp0085s0060 Kaladp0085s0063 Kaladp0085s0075 Kaladp0085s0076 Kaladp0085s0077 Kaladp0085s0111 Kaladp0085s0121 Kaladp0085s0122 Kaladp0085s0133 Kaladp0085s0134 Kaladp0085s0141 Kaladp0086s0002
Kaladp0086s0007 Kaladp0086s0021 Kaladp0086s0022 Kaladp0086s0034 Kaladp0086s0035 Kaladp0086s0038 Kaladp0086s0045 Kaladp0086s0047 Kaladp0086s0048 Kaladp0086s0052 Kaladp0086s0056 Kaladp0086s0057 Kaladp0086s0066 Kaladp0086s0067 Kaladp0087s0005 Kaladp0087s0015 Kaladp0087s0022 Kaladp0087s0030 Kaladp0087s0038 Kaladp0087s0054 Kaladp0087s0058 Kaladp0087s0073 Kaladp0087s0081 Kaladp0087s0088 Kaladp0087s0106
Kaladp0087s0114 Kaladp0087s0126 Kaladp0087s0133 Kaladp0087s0140 Kaladp0087s0141 Kaladp0087s0148 Kaladp0087s0150 Kaladp0087s0162 Kaladp0087s0181 Kaladp0087s0189 Kaladp0087s0203 Kaladp0088s0010 Kaladp0088s0020 Kaladp0088s0023 Kaladp0088s0037 Kaladp0088s0038 Kaladp0088s0045 Kaladp0088s0062 Kaladp0088s0074 Kaladp0088s0076 Kaladp0088s0083 Kaladp0088s0102 Kaladp0088s0103 Kaladp0088s0108 Kaladp0088s0109
Kaladp0088s0110 Kaladp0088s0113 Kaladp0088s0115 Kaladp0088s0119 Kaladp0089s0010 Kaladp0089s0016 Kaladp0089s0042 Kaladp0089s0059 Kaladp0089s0060 Kaladp0089s0071 Kaladp0089s0075 Kaladp0089s0099 Kaladp0089s0102 Kaladp0089s0107 Kaladp0089s0110 Kaladp0089s0114 Kaladp0089s0124 Kaladp0089s0125 Kaladp0089s0126 Kaladp0089s0131 Kaladp0089s0133 Kaladp0089s0136 Kaladp0090s0009 Kaladp0090s0021 Kaladp0090s0032
Kaladp0090s0033 Kaladp0090s0036 Kaladp0090s0037 Kaladp0090s0042 Kaladp0090s0045 Kaladp0090s0046 Kaladp0090s0054 Kaladp0090s0068 Kaladp0090s0081 Kaladp0090s0085 Kaladp0090s0087 Kaladp0091s0001 Kaladp0091s0007 Kaladp0091s0019 Kaladp0091s0021 Kaladp0091s0024 Kaladp0091s0030 Kaladp0091s0052 Kaladp0091s0055 Kaladp0091s0057 Kaladp0091s0060 Kaladp0091s0061 Kaladp0091s0072 Kaladp0091s0073 Kaladp0091s0076
Kaladp0091s0089 Kaladp0091s0097 Kaladp0091s0107 Kaladp0091s0119 Kaladp0091s0123 Kaladp0091s0128 Kaladp0091s0135 Kaladp0091s0143 Kaladp0091s0151 Kaladp0091s0155 Kaladp0091s0171 Kaladp0091s0181 Kaladp0091s0184 Kaladp0092s0007 Kaladp0092s0011 Kaladp0092s0014 Kaladp0092s0017 Kaladp0092s0023 Kaladp0092s0024 Kaladp0092s0025 Kaladp0092s0027 Kaladp0092s0036 Kaladp0092s0043 Kaladp0092s0065 Kaladp0092s0067
Kaladp0092s0076 Kaladp0092s0078 Kaladp0092s0079 Kaladp0092s0080 Kaladp0092s0081 Kaladp0092s0085 Kaladp0092s0087 Kaladp0092s0089 Kaladp0092s0093 Kaladp0092s0094 Kaladp0092s0101 Kaladp0092s0110 Kaladp0092s0117 Kaladp0092s0122 Kaladp0092s0128 Kaladp0092s0133 Kaladp0092s0151 Kaladp0092s0152 Kaladp0092s0159 Kaladp0092s0168 Kaladp0092s0169 Kaladp0092s0191 Kaladp0092s0197 Kaladp0092s0203 Kaladp0092s0204
Kaladp0092s0205 Kaladp0092s0208 Kaladp0092s0220 Kaladp0092s0221 Kaladp0092s0228 Kaladp0092s0234 Kaladp0093s0005 Kaladp0093s0007 Kaladp0093s0012 Kaladp0093s0015 Kaladp0093s0022 Kaladp0093s0031 Kaladp0093s0032 Kaladp0093s0034 Kaladp0093s0041 Kaladp0093s0049 Kaladp0093s0060 Kaladp0093s0078 Kaladp0093s0080 Kaladp0093s0081 Kaladp0093s0105 Kaladp0093s0111 Kaladp0093s0113 Kaladp0093s0132 Kaladp0093s0142
Kaladp0093s0146 Kaladp0093s0163 Kaladp0093s0175 Kaladp0093s0178 Kaladp0093s0188 Kaladp0094s0006 Kaladp0094s0011 Kaladp0094s0053 Kaladp0094s0058 Kaladp0094s0064 Kaladp0094s0069 Kaladp0094s0074 Kaladp0094s0083 Kaladp0094s0088 Kaladp0094s0099 Kaladp0094s0100 Kaladp0094s0106 Kaladp0094s0112 Kaladp0094s0118 Kaladp0094s0137 Kaladp0094s0145 Kaladp0095s0003 Kaladp0095s0007 Kaladp0095s0013 Kaladp0095s0017
Kaladp0095s0018 Kaladp0095s0024 Kaladp0095s0028 Kaladp0095s0031 Kaladp0095s0036 Kaladp0095s0038 Kaladp0095s0040 Kaladp0095s0045 Kaladp0095s0053 Kaladp0095s0058 Kaladp0095s0060 Kaladp0095s0065 Kaladp0095s0066 Kaladp0095s0075 Kaladp0095s0092 Kaladp0095s0093 Kaladp0095s0094 Kaladp0095s0097 Kaladp0095s0098 Kaladp0095s0100 Kaladp0095s0102 Kaladp0095s0104 Kaladp0095s0109 Kaladp0095s0116 Kaladp0095s0122
Kaladp0095s0124 Kaladp0095s0127 Kaladp0095s0136 Kaladp0095s0139 Kaladp0095s0142 Kaladp0095s0143 Kaladp0095s0144 Kaladp0095s0150 Kaladp0095s0151 Kaladp0095s0153 Kaladp0095s0163 Kaladp0095s0164 Kaladp0095s0170 Kaladp0095s0172 Kaladp0095s0173 Kaladp0095s0178 Kaladp0095s0180 Kaladp0095s0188 Kaladp0095s0191 Kaladp0095s0197 Kaladp0095s0202 Kaladp0095s0206 Kaladp0095s0208 Kaladp0095s0211 Kaladp0095s0212
Kaladp0095s0214 Kaladp0095s0215 Kaladp0095s0219 Kaladp0095s0220 Kaladp0095s0228 Kaladp0095s0231 Kaladp0095s0242 Kaladp0095s0251 Kaladp0095s0252 Kaladp0095s0253 Kaladp0095s0258 Kaladp0095s0261 Kaladp0095s0262 Kaladp0095s0265 Kaladp0095s0267 Kaladp0095s0269 Kaladp0095s0276 Kaladp0095s0281 Kaladp0095s0283 Kaladp0095s0293 Kaladp0095s0296 Kaladp0095s0300 Kaladp0095s0303 Kaladp0095s0305 Kaladp0095s0321
Kaladp0095s0325 Kaladp0095s0331 Kaladp0095s0332 Kaladp0095s0337 Kaladp0095s0343 Kaladp0095s0344 Kaladp0095s0355 Kaladp0095s0360 Kaladp0095s0382 Kaladp0095s0383 Kaladp0095s0391 Kaladp0095s0392 Kaladp0095s0393 Kaladp0095s0395 Kaladp0095s0396 Kaladp0095s0401 Kaladp0095s0404 Kaladp0095s0414 Kaladp0095s0415 Kaladp0095s0416 Kaladp0095s0421 Kaladp0095s0427 Kaladp0095s0429 Kaladp0095s0433 Kaladp0095s0454
Kaladp0095s0456 Kaladp0095s0460 Kaladp0095s0463 Kaladp0095s0466 Kaladp0095s0470 Kaladp0095s0471 Kaladp0095s0482 Kaladp0095s0491 Kaladp0095s0496 Kaladp0095s0515 Kaladp0095s0517 Kaladp0095s0533 Kaladp0095s0549 Kaladp0095s0558 Kaladp0095s0559 Kaladp0095s0560 Kaladp0095s0566 Kaladp0095s0579 Kaladp0095s0584 Kaladp0095s0595 Kaladp0095s0596 Kaladp0095s0603 Kaladp0095s0604 Kaladp0095s0609 Kaladp0095s0614
Kaladp0095s0624 Kaladp0095s0625 Kaladp0095s0628 Kaladp0095s0654 Kaladp0095s0657 Kaladp0095s0659 Kaladp0095s0665 Kaladp0095s0680 Kaladp0095s0681 Kaladp0095s0684 Kaladp0095s0687 Kaladp0095s0697 Kaladp0095s0699 Kaladp0095s0709 Kaladp0095s0716 Kaladp0095s0724 Kaladp0095s0725 Kaladp0095s0734 Kaladp0095s0745 Kaladp0095s0746 Kaladp0095s0757 Kaladp0095s0765 Kaladp0095s0774 Kaladp0095s0775 Kaladp0095s0779
Kaladp0095s0785 Kaladp0095s0797 Kaladp0095s0804 Kaladp0095s0816 Kaladp0095s0825 Kaladp0095s0829 Kaladp0095s0832 Kaladp0095s0846 Kaladp0095s0850 Kaladp0095s0854 Kaladp0095s0857 Kaladp0096s0004 Kaladp0096s0007 Kaladp0096s0008 Kaladp0096s0011 Kaladp0096s0018 Kaladp0096s0019 Kaladp0096s0023 Kaladp0096s0024 Kaladp0096s0030 Kaladp0096s0049 Kaladp0096s0056 Kaladp0096s0061 Kaladp0096s0063 Kaladp0096s0064
Kaladp0096s0077 Kaladp0096s0084 Kaladp0096s0085 Kaladp0096s0096 Kaladp0096s0104 Kaladp0096s0105 Kaladp0096s0114 Kaladp0096s0128 Kaladp0096s0139 Kaladp0096s0141 Kaladp0096s0142 Kaladp0096s0155 Kaladp0096s0162 Kaladp0098s0003 Kaladp0098s0013 Kaladp0098s0014 Kaladp0098s0017 Kaladp0098s0019 Kaladp0098s0020 Kaladp0098s0031 Kaladp0098s0041 Kaladp0098s0044 Kaladp0098s0047 Kaladp0098s0052 Kaladp0098s0054
Kaladp0098s0056 Kaladp0098s0057 Kaladp0098s0075 Kaladp0098s0078 Kaladp0098s0082 Kaladp0098s0083 Kaladp0098s0085 Kaladp0098s0093 Kaladp0098s0103 Kaladp0098s0105 Kaladp0098s0116 Kaladp0098s0139 Kaladp0098s0144 Kaladp0098s0147 Kaladp0098s0148 Kaladp0098s0149 Kaladp0098s0151 Kaladp0098s0156 Kaladp0098s0160 Kaladp0098s0165 Kaladp0098s0171 Kaladp0098s0177 Kaladp0098s0182 Kaladp0098s0188 Kaladp0098s0192
Kaladp0098s0204 Kaladp0098s0206 Kaladp0098s0212 Kaladp0098s0221 Kaladp0098s0236 Kaladp0098s0241 Kaladp0098s0254 Kaladp0098s0273 Kaladp0098s0274 Kaladp0098s0275 Kaladp0098s0276 Kaladp0099s0002 Kaladp0099s0005 Kaladp0099s0015 Kaladp0099s0016 Kaladp0099s0032 Kaladp0099s0052 Kaladp0099s0063 Kaladp0099s0070 Kaladp0099s0072 Kaladp0099s0073 Kaladp0099s0074 Kaladp0099s0083 Kaladp0099s0090 Kaladp0099s0092
Kaladp0099s0095 Kaladp0099s0107 Kaladp0099s0113 Kaladp0099s0124 Kaladp0099s0125 Kaladp0099s0132 Kaladp0099s0134 Kaladp0100s0010 Kaladp0100s0012 Kaladp0100s0028 Kaladp0100s0036 Kaladp0100s0038 Kaladp0100s0039 Kaladp0100s0050 Kaladp0100s0066 Kaladp0100s0076 Kaladp0100s0084 Kaladp0100s0093 Kaladp0100s0094 Kaladp0100s0105 Kaladp0100s0118 Kaladp0100s0121 Kaladp0101s0007 Kaladp0101s0015 Kaladp0101s0016
Kaladp0101s0018 Kaladp0101s0027 Kaladp0101s0030 Kaladp0101s0043 Kaladp0101s0048 Kaladp0101s0061 Kaladp0101s0069 Kaladp0101s0079 Kaladp0101s0090 Kaladp0101s0092 Kaladp0101s0096 Kaladp0101s0106 Kaladp0101s0109 Kaladp0101s0118 Kaladp0101s0119 Kaladp0101s0121 Kaladp0101s0131 Kaladp0101s0132 Kaladp0101s0134 Kaladp0101s0135 Kaladp0101s0156 Kaladp0101s0158 Kaladp0101s0165 Kaladp0101s0179 Kaladp0101s0180
Kaladp0101s0191 Kaladp0101s0193 Kaladp0101s0196 Kaladp0101s0203 Kaladp0101s0204 Kaladp0101s0210 Kaladp0101s0213 Kaladp0101s0215 Kaladp0101s0250 Kaladp0101s0252 Kaladp0101s0253 Kaladp0101s0254 Kaladp0101s0261 Kaladp0101s0268 Kaladp0101s0271 Kaladp0101s0272 Kaladp0101s0279 Kaladp0101s0280 Kaladp0101s0281 Kaladp0101s0283 Kaladp0101s0284 Kaladp0101s0291 Kaladp0101s0293 Kaladp0101s0295 Kaladp0101s0319
Kaladp0102s0020 Kaladp0102s0023 Kaladp0102s0027 Kaladp0102s0028 Kaladp0102s0031 Kaladp0102s0033 Kaladp0102s0034 Kaladp0102s0058 Kaladp0102s0065 Kaladp0102s0067 Kaladp0102s0071 Kaladp0102s0090 Kaladp0102s0107 Kaladp0102s0110 Kaladp0102s0116 Kaladp0102s0118 Kaladp0102s0126 Kaladp0102s0132 Kaladp0102s0133 Kaladp0102s0150 Kaladp0102s0158 Kaladp0102s0160 Kaladp0102s0163 Kaladp0103s0004 Kaladp0103s0005
Kaladp0103s0009 Kaladp0103s0019 Kaladp0103s0030 Kaladp0103s0032 Kaladp0108s0001 Kaladp0110s0007 Kaladp0110s0012 Kaladp0113s0001 Kaladp0114s0002 Kaladp0114s0005 Kaladp0114s0009 Kaladp0115s0001 Kaladp0115s0002 Kaladp0118s0002 Kaladp0121s0001 Kaladp0131s0016 Kaladp0131s0017 Kaladp0131s0024 Kaladp0131s0028 Kaladp0131s0037 Kaladp0138s0001 Kaladp0148s0001 Kaladp0151s0002 Kaladp0152s0007 Kaladp0152s0011
Kaladp0152s0014 Kaladp0152s0015 Kaladp0158s0010 Kaladp0161s0001 Kaladp0161s0002 Kaladp0167s0003 Kaladp0167s0005 Kaladp0167s0010 Kaladp0167s0013 Kaladp0168s0001 Kaladp0168s0007 Kaladp0168s0018 Kaladp0172s0024 Kaladp0172s0032 Kaladp0172s0034 Kaladp0177s0002 Kaladp0177s0003 Kaladp0178s0001 Kaladp0188s0001 Kaladp0192s0003 Kaladp0192s0033 Kaladp0192s0041 Kaladp0197s0004 Kaladp0197s0005 Kaladp0200s0001
Kaladp0208s0009 Kaladp0208s0015 Kaladp0210s0001 Kaladp0213s0003 Kaladp0227s0001 Kaladp0232s0002 Kaladp0247s0015 Kaladp0250s0007 Kaladp0254s0010 Kaladp0254s0011 Kaladp0254s0012 Kaladp0255s0005 Kaladp0255s0006 Kaladp0255s0008 Kaladp0255s0009 Kaladp0255s0010 Kaladp0262s0009 Kaladp0262s0031 Kaladp0262s0033 Kaladp0262s0036 Kaladp0266s0002 Kaladp0266s0031 Kaladp0268s0003 Kaladp0268s0004 Kaladp0271s0002
Kaladp0277s0001 Kaladp0278s0004 Kaladp0278s0008 Kaladp0278s0021 Kaladp0278s0030 Kaladp0278s0038 Kaladp0281s0002 Kaladp0297s0001 Kaladp0300s0011 Kaladp0325s0002 Kaladp0325s0011 Kaladp0332s0001 Kaladp0334s0002 Kaladp0337s0002 Kaladp0337s0003 Kaladp0337s0009 Kaladp0351s0003 Kaladp0351s0007 Kaladp0351s0013 Kaladp0351s0019 Kaladp0351s0027 Kaladp0369s0002 Kaladp0370s0001 Kaladp0374s0001 Kaladp0374s0002
Kaladp0375s0004 Kaladp0375s0009 Kaladp0375s0011 Kaladp0375s0015 Kaladp0375s0019 Kaladp0381s0002 Kaladp0393s0003 Kaladp0395s0003 Kaladp0395s0017 Kaladp0395s0045 Kaladp0403s0001 Kaladp0403s0002 Kaladp0403s0004 Kaladp0404s0002 Kaladp0418s0014 Kaladp0418s0025 Kaladp0418s0029 Kaladp0421s0002 Kaladp0423s0001 Kaladp0423s0002 Kaladp0423s0005 Kaladp0423s0006 Kaladp0423s0009 Kaladp0423s0011 Kaladp0424s0003
Kaladp0424s0005 Kaladp0424s0010 Kaladp0426s0003 Kaladp0427s0020 Kaladp0427s0022 Kaladp0427s0025 Kaladp0427s0030 Kaladp0427s0036 Kaladp0437s0003 Kaladp0441s0003 Kaladp0442s0008 Kaladp0442s0013 Kaladp0442s0015 Kaladp0442s0016 Kaladp0442s0027 Kaladp0442s0029 Kaladp0442s0033 Kaladp0442s0036 Kaladp0442s0037 Kaladp0442s0045 Kaladp0442s0046 Kaladp0445s0001 Kaladp0457s0008 Kaladp0457s0009 Kaladp0457s0010
Kaladp0457s0016 Kaladp0469s0001 Kaladp0472s0002 Kaladp0472s0021 Kaladp0472s0025 Kaladp0472s0028 Kaladp0472s0034 Kaladp0472s0037 Kaladp0476s0006 Kaladp0476s0010 Kaladp0476s0012 Kaladp0476s0013 Kaladp0476s0016 Kaladp0478s0001 Kaladp0480s0002 Kaladp0481s0002 Kaladp0481s0006 Kaladp0484s0002 Kaladp0488s0006 Kaladp0488s0010 Kaladp0488s0020 Kaladp0488s0025 Kaladp0489s0004 Kaladp0490s0003 Kaladp0490s0008
Kaladp0490s0010 Kaladp0490s0014 Kaladp0490s0016 Kaladp0490s0018 Kaladp0492s0001 Kaladp0492s0002 Kaladp0493s0004 Kaladp0493s0006 Kaladp0496s0011 Kaladp0498s0003 Kaladp0500s0002 Kaladp0507s0001 Kaladp0515s0020 Kaladp0515s0023 Kaladp0515s0025 Kaladp0515s0032 Kaladp0515s0033 Kaladp0515s0049 Kaladp0515s0058 Kaladp0515s0060 Kaladp0515s0065 Kaladp0515s0086 Kaladp0515s0096 Kaladp0515s0097 Kaladp0515s0108
Kaladp0515s0110 Kaladp0515s0118 Kaladp0515s0127 Kaladp0515s0141 Kaladp0515s0144 Kaladp0515s0145 Kaladp0515s0147 Kaladp0515s0154 Kaladp0515s0156 Kaladp0515s0158 Kaladp0515s0161 Kaladp0515s0163 Kaladp0515s0181 Kaladp0515s0182 Kaladp0515s0187 Kaladp0515s0193 Kaladp0515s0195 Kaladp0515s0201 Kaladp0515s0202 Kaladp0515s0206 Kaladp0515s0208 Kaladp0515s0210 Kaladp0515s0219 Kaladp0515s0221 Kaladp0515s0237
Kaladp0516s0001 Kaladp0516s0004 Kaladp0517s0011 Kaladp0520s0019 Kaladp0535s0005 Kaladp0538s0009 Kaladp0538s0010 Kaladp0538s0016 Kaladp0538s0018 Kaladp0538s0021 Kaladp0538s0024 Kaladp0539s0001 Kaladp0543s0004 Kaladp0545s0005 Kaladp0550s0004 Kaladp0550s0005 Kaladp0550s0010 Kaladp0550s0015 Kaladp0550s0020 Kaladp0550s0022 Kaladp0550s0032 Kaladp0550s0033 Kaladp0550s0036 Kaladp0550s0039 Kaladp0550s0044
Kaladp0550s0045 Kaladp0550s0054 Kaladp0550s0058 Kaladp0550s0076 Kaladp0550s0079 Kaladp0552s0001 Kaladp0554s0001 Kaladp0554s0003 Kaladp0556s0001 Kaladp0559s0003 Kaladp0561s0002 Kaladp0566s0003 Kaladp0566s0004 Kaladp0571s0001 Kaladp0575s0002 Kaladp0577s0001 Kaladp0577s0003 Kaladp0577s0006 Kaladp0577s0007 Kaladp0577s0012 Kaladp0577s0013 Kaladp0577s0025 Kaladp0577s0033 Kaladp0586s0005 Kaladp0587s0003
Kaladp0588s0003 Kaladp0589s0001 Kaladp0589s0002 Kaladp0589s0013 Kaladp0593s0001 Kaladp0601s0002 Kaladp0605s0002 Kaladp0606s0010 Kaladp0606s0017 Kaladp0607s0003 Kaladp0607s0004 Kaladp0607s0014 Kaladp0607s0024 Kaladp0607s0025 Kaladp0607s0030 Kaladp0607s0034 Kaladp0607s0035 Kaladp0607s0039 Kaladp0607s0044 Kaladp0607s0046 Kaladp0607s0050 Kaladp0608s0001 Kaladp0608s0002 Kaladp0609s0001 Kaladp0609s0002
Kaladp0609s0005 Kaladp0610s0003 Kaladp0610s0006 Kaladp0610s0009 Kaladp0616s0002 Kaladp0616s0004 Kaladp0617s0005 Kaladp0623s0005 Kaladp0630s0010 Kaladp0630s0012 Kaladp0630s0017 Kaladp0630s0029 Kaladp0630s0034 Kaladp0630s0037 Kaladp0630s0039 Kaladp0630s0047 Kaladp0630s0060 Kaladp0630s0080 Kaladp0631s0002 Kaladp0651s0004 Kaladp0662s0004 Kaladp0666s0005 Kaladp0666s0013 Kaladp0666s0018 Kaladp0666s0019
Kaladp0666s0029 Kaladp0666s0032 Kaladp0666s0033 Kaladp0666s0040 Kaladp0669s0001 Kaladp0671s0006 Kaladp0671s0012 Kaladp0671s0016 Kaladp0671s0017 Kaladp0671s0018 Kaladp0671s0020 Kaladp0671s0021 Kaladp0671s0022 Kaladp0674s0016 Kaladp0674s0019 Kaladp0674s0024 Kaladp0674s0028 Kaladp0674s0030 Kaladp0674s0038 Kaladp0674s0039 Kaladp0674s0043 Kaladp0674s0049 Kaladp0674s0052 Kaladp0674s0057 Kaladp0674s0058
Kaladp0674s0066 Kaladp0674s0077 Kaladp0674s0085 Kaladp0674s0086 Kaladp0674s0087 Kaladp0674s0089 Kaladp0674s0095 Kaladp0674s0102 Kaladp0674s0104 Kaladp0674s0105 Kaladp0674s0109 Kaladp0674s0111 Kaladp0674s0116 Kaladp0674s0118 Kaladp0674s0121 Kaladp0674s0128 Kaladp0674s0133 Kaladp0674s0138 Kaladp0674s0144 Kaladp0674s0152 Kaladp0674s0165 Kaladp0674s0168 Kaladp0674s0193 Kaladp0693s0005 Kaladp0700s0001
Kaladp0722s0002 Kaladp0728s0002 Kaladp0733s0001 Kaladp0734s0003 Kaladp0734s0004 Kaladp0740s0001 Kaladp0740s0006 Kaladp0747s0008 Kaladp0747s0020 Kaladp0748s0010 Kaladp0748s0012 Kaladp0748s0013 Kaladp0748s0014 Kaladp0748s0024 Kaladp0748s0025 Kaladp0748s0033 Kaladp0748s0039 Kaladp0748s0043 Kaladp0753s0002 Kaladp0756s0003 Kaladp0756s0007 Kaladp0757s0001 Kaladp0761s0001 Kaladp0766s0011 Kaladp0769s0002
Kaladp0771s0001 Kaladp0772s0001 Kaladp0772s0002 Kaladp0773s0005 Kaladp0778s0004 Kaladp0779s0019 Kaladp0780s0001 Kaladp0791s0008 Kaladp0793s0001 Kaladp0796s0002 Kaladp0798s0002 Kaladp0803s0001 Kaladp0807s0003 Kaladp0808s0004 Kaladp0808s0027 Kaladp0808s0058 Kaladp0809s0004 Kaladp0809s0021 Kaladp0809s0024 Kaladp0809s0025 Kaladp0809s0041 Kaladp0809s0044 Kaladp0809s0046 Kaladp0809s0048 Kaladp0809s0053
Kaladp0809s0055 Kaladp0809s0058 Kaladp0809s0072 Kaladp0809s0082 Kaladp0809s0092 Kaladp0809s0102 Kaladp0809s0107 Kaladp0809s0110 Kaladp0809s0113 Kaladp0809s0114 Kaladp0809s0116 Kaladp0809s0122 Kaladp0809s0128 Kaladp0809s0135 Kaladp0809s0136 Kaladp0809s0138 Kaladp0809s0141 Kaladp0821s0003 Kaladp0822s0022 Kaladp0822s0026 Kaladp0824s0001 Kaladp0824s0015 Kaladp0833s0001 Kaladp0834s0002 Kaladp0836s0008
Kaladp0837s0004 Kaladp0839s0005 Kaladp0840s0002 Kaladp0840s0003 Kaladp0840s0008 Kaladp0840s0009 Kaladp0840s0020 Kaladp0840s0022 Kaladp0840s0023 Kaladp0840s0032 Kaladp0840s0043 Kaladp0843s0003 Kaladp0844s0010 Kaladp0844s0029 Kaladp0845s0004 Kaladp0863s0006 Kaladp0863s0007 Kaladp0863s0015 Kaladp0863s0021 Kaladp0863s0022 Kaladp0863s0034 Kaladp0863s0036 Kaladp0867s0008 Kaladp0867s0020 Kaladp0867s0025
Kaladp0867s0029 Kaladp0867s0030 Kaladp0867s0033 Kaladp0867s0047 Kaladp0868s0023 Kaladp0868s0028 Kaladp0868s0035 Kaladp0868s0039 Kaladp0868s0042 Kaladp0871s0001 Kaladp0872s0022 Kaladp0872s0039 Kaladp0877s0001 Kaladp0877s0005 Kaladp0878s0001 Kaladp0878s0002 Kaladp0878s0009 Kaladp0878s0011 Kaladp0878s0018 Kaladp0878s0023 Kaladp0878s0024 Kaladp0878s0025 Kaladp0878s0029 Kaladp0878s0032 Kaladp0878s0036
Kaladp0878s0037 Kaladp0878s0038 Kaladp0878s0043 Kaladp0878s0045 Kaladp0878s0047 Kaladp0878s0051 Kaladp0878s0053 Kaladp0881s0003 Kaladp0886s0002 Kaladp0891s0004 Kaladp0902s0001 Kaladp0906s0002 Kaladp0906s0004 Kaladp0906s0006 Kaladp0911s0011 Kaladp0911s0018 Kaladp0912s0001 Kaladp0912s0012 Kaladp0913s0001 Kaladp0913s0003 Kaladp0914s0003 Kaladp0921s0017 Kaladp0921s0021 Kaladp0926s0006 Kaladp0926s0008
Kaladp0926s0010 Kaladp0926s0013 Kaladp0926s0030 Kaladp0930s0002 Kaladp0930s0007 Kaladp0951s0006 Kaladp0955s0005 Kaladp0955s0023 Kaladp0956s0002 Kaladp0957s0001 Kaladp0958s0004 Kaladp0964s0001 Kaladp0964s0005 Kaladp0964s0006 Kaladp0964s0019 Kaladp0964s0029 Kaladp0965s0002 Kaladp0967s0002 Kaladp0967s0026 Kaladp0967s0028 Kaladp0972s0007 Kaladp0972s0012 Kaladp0972s0019 Kaladp0972s0021 Kaladp0972s0024
Kaladp0975s0001 Kaladp0977s0006 Kaladp0977s0008 Kaladp0977s0010 Kaladp0977s0011 Kaladp0977s0012 Kaladp0978s0003 Kaladp0979s0004 Kaladp0979s0006 Kaladp0998s0001 Kaladp0998s0002 Kaladp0998s0003 Kaladp1000s0001 Kaladp1000s0002 Kaladp1001s0004 Kaladp1001s0006 Kaladp1006s0001 Kaladp1006s0005 Kaladp1006s0006 Kaladp1006s0007 Kaladp1006s0018 Kaladp1006s0020 Kaladp1006s0022 Kaladp1006s0024 Kaladp1008s0003
Kaladp1013s0001 Kaladp1016s0004 Kaladp1016s0007 Kaladp1016s0008 Kaladp1016s0009 Kaladp1016s0010 Kaladp1016s0012 Kaladp1030s0001 Kaladp1036s0003 Kaladp1038s0003 Kaladp1047s0006 Kaladp1071s0007 Kaladp1076s0001 Kaladp1077s0003 Kaladp1077s0004 Kaladp1078s0002 Kaladp1117s0001 Kaladp1119s0002 Kaladp1128s0002 Kaladp1128s0005 Kaladp1129s0001 Kaladp1129s0014 Kaladp1129s0016 Kaladp1129s0034 Kaladp1129s0036
Kaladp1129s0037 Kaladp1129s0043 Kaladp1129s0046 Kaladp1142s0002 Kaladp1144s0005 Kaladp1145s0002 Kaladp1147s0001 Kaladp1153s0004 Kaladp1182s0005 Kaladp1183s0003 Kaladp1192s0001 Kaladp1192s0003 Kaladp1192s0004 Kaladp1192s0008 Kaladp1192s0012 Kaladp1201s0001 Kaladp1201s0005 Kaladp1201s0007 Kaladp1201s0015 Kaladp1203s0002 Kaladp1203s0005 Kaladp1205s0001 Kaladp1205s0002 Kaladp1205s0003 Kaladp1207s0004
Kaladp1207s0005 Kaladp1208s0001 Kaladp1212s0001 Kaladp1213s0003 Kaladp1217s0001 Kaladp1218s0002 Kaladp1221s0002 Kaladp1221s0003 Kaladp1221s0007 Kaladp1221s0008 Kaladp1221s0012 Kaladp1221s0038 Kaladp1221s0041 Kaladp1221s0044 Kaladp1222s0001 Kaladp1222s0007 Kaladp1222s0008 Kaladp1222s0010 Kaladp1222s0012 Kaladp1222s0013 Kaladp1222s0018 Kaladp1222s0030 Kaladp1222s0032 Kaladp1222s0037 Kaladp1222s0041
Kaladp1222s0044 Kaladp1222s0059 Kaladp1222s0067 Kaladp1222s0077 Kaladp1222s0078 Kaladp1222s0080 Kaladp1228s0010 Kaladp1228s0013 Kaladp1238s0001 Kaladp1241s0001 Kaladp1241s0002 Kaladp1244s0002 Kaladp1246s0011 Kaladp1246s0017 Kaladp1246s0023 Kaladp1246s0025 Kaladp1256s0001 Kaladp1257s0002 Kaladp1260s0006 Kaladp1260s0012 Kaladp1262s0002 Kaladp1262s0009 Kaladp1262s0010 Kaladp1262s0012 Kaladp1262s0013
Kaladp1267s0002 Kaladp1271s0001 Kaladp1277s0005 Kaladp1277s0006 Kaladp1295s0004 Kaladp1295s0014 Kaladp1295s0030 Kaladp1295s0031 Kaladp1298s0006 Kaladp1303s0001 Kaladp1303s0002 Kaladp1303s0003 Kaladp1304s0003 Kaladp1304s0004 Kaladp1304s0007 Kaladp1305s0004 Kaladp1307s0001 Kaladp1308s0001 Kaladp1309s0001 Kaladp1310s0009 Kaladp1310s0012 Kaladp1310s0013 Kaladp1314s0006 Kaladp1314s0016 Kaladp1314s0018
Kaladp1314s0019 Kaladp1316s0002 Kaladp1318s0001 Kaladp1319s0003 Kaladp1319s0005 Kaladp1319s0032 Kaladp1319s0044 Kaladp1322s0001 Kaladp1322s0006 Kaladp1324s0005 Kaladp1324s0006 Kaladp1324s0010 Kaladp1324s0016 Kaladp1324s0017 Kaladp1324s0018 Kaladp1324s0019 Kaladp1324s0023 Kaladp1324s0030 Kaladp1324s0038 Kaladp1324s0039

Regulon: Kaladp0008s0733 targets
